AMP biosynthesis via salvage pathway in Antricoccus suffuscus

Class: Purine metabolism. Proteins placed by automatic annotation (unreviewed entries).

Sub-pathway: AMP from ADP
Step 1 of 1: adenylate kinase (EC 2.7.4.3). Genes: adk (CLV47_107172, A0A2T1A0I5)
  AMP + ATP = 2 ADP [RHEA:12973]

Sub-pathway: AMP from adenine
Step 1 of 1: adenine phosphoribosyltransferase (EC 2.4.2.7). Genes: apt (CLV47_11539, A0A2T0ZW87)
  AMP + diphosphate = 5-phospho-alpha-D-ribose 1-diphosphate + adenine [RHEA:16609]
